# Lysine degradation - Natranaerobius thermophilus
KEGG pathway nth00310
Organism: Natranaerobius thermophilus (Prokaryotes > Bacteria > Clostridia > Natranaerobius)
Projected from a reference pathway through KEGG orthologs, so not all of it need apply to this organism.
Class: Metabolism > Amino acid metabolism

Reactions:
  Acetoacetyl-CoA => Acetyl-CoA. 2 Acetyl-CoA <=> CoA + Acetoacetyl-CoA (R00238, EC 2.3.1.9). Catalysed by acetyl-CoA C-acetyltransferase: Nther_1908.
  Enzyme N6-(dihydrolipoyl)lysine => Enzyme N6-(lipoyl)lysine. Enzyme N6-(dihydrolipoyl)lysine + NAD+ <=> Enzyme N6-(lipoyl)lysine + NADH + H+ (R07618, EC 1.8.1.4). Catalysed by dihydrolipoyl dehydrogenase: Nther_0582, Nther_2180, Nther_2747.
  Cadaverine => 5-Aminopentanal. Cadaverine + 2-Oxoglutarate <=> 5-Aminopentanal + L-Glutamate (R12214, EC 2.6.1.82). Catalysed by putrescine aminotransferase: Nther_0106.
  L-Lysine <=> (3S)-3,6-Diaminohexanoate (R00461, EC 5.4.3.2). Catalysed by lysine 2,3-aminomutase: Nther_1886, Nther_2886.
  (3S)-3,6-Diaminohexanoate <=> (3S,5S)-3,5-Diaminohexanoate (R03275, EC 5.4.3.3). Catalysed by beta-lysine 5,6-aminomutase alpha subunit: Nther_1906; beta-lysine 5,6-aminomutase beta subunit: Nther_1905.
  (3S,5S)-3,5-Diaminohexanoate <=> (S)-5-Amino-3-oxohexanoic acid. (3S,5S)-3,5-Diaminohexanoate + H2O + NAD+ <=> (S)-5-Amino-3-oxohexanoic acid + Ammonia + NADH + H+ (R03349, EC 1.4.1.11). Catalysed by L-erythro-3,5-diaminohexanoate dehydrogenase: Nther_1883, Nther_1902.
  (S)-5-Amino-3-oxohexanoic acid => Acetoacetate + L-3-Aminobutyryl-CoA. (S)-5-Amino-3-oxohexanoic acid + Acetyl-CoA <=> L-3-Aminobutyryl-CoA + Acetoacetate (R10564, EC 2.3.1.247). Catalysed by 3-keto-5-aminohexanoate cleavage enzyme: Nther_1884, Nther_1903.
  L-3-Aminobutyryl-CoA => Crotonoyl-CoA. L-3-Aminobutyryl-CoA <=> Crotonoyl-CoA + Ammonia (R03030, EC 4.3.1.14). Catalysed by 3-aminobutyryl-CoA ammonia-lyase: Nther_1882.
  Acetoacetate + Butanoyl-CoA => Acetoacetyl-CoA. Butanoyl-CoA + Acetoacetate <=> Butanoic acid + Acetoacetyl-CoA (R01365, EC 2.8.3.9). Catalysed by acetate CoA/acetoacetate CoA-transferase alpha subunit: Nther_1910, Nther_2248; acetate CoA/acetoacetate CoA-transferase beta subunit: Nther_1909, Nther_2247.
  D-Lysine <=> 6-Amino-2-oxohexanoate. D-Lysine + 2-Oxo acid <=> 6-Amino-2-oxohexanoate + D-Amino acid (R02851, EC 2.6.1.21). Catalysed by D-alanine transaminase: Nther_0630.
  D-Lysine <=> (2R,5S)-2,5-Diaminohexanoate (R02852, EC 5.4.3.3). Catalysed by beta-lysine 5,6-aminomutase alpha subunit: Nther_1906; beta-lysine 5,6-aminomutase beta subunit: Nther_1905.
  (2R,5S)-2,5-Diaminohexanoate <=> 2-Amino-5-oxohexanoate. (2R,5S)-2,5-Diaminohexanoate + H2O + NAD+ <=> 2-Amino-5-oxohexanoate + Ammonia + NADH + H+ (R04687, EC 1.4.1.12). Catalysed by 2,4-diaminopentanoate dehydrogenase: Nther_1166.
  (2R,5S)-2,5-Diaminohexanoate <=> 2-Amino-5-oxohexanoate. (2R,5S)-2,5-Diaminohexanoate + H2O + NADP+ <=> 2-Amino-5-oxohexanoate + Ammonia + NADPH + H+ (R04688, EC 1.4.1.12). Catalysed by 2,4-diaminopentanoate dehydrogenase: Nther_1166.
